DNA damage response > nucleotide excision repair (NER) > multi-functional TFIIh complex > core module > subunit SSL2/XPB
Lonicera japonica, MapMan bin assignment (PLAZA 5.0)

Identifier: 14.6.3.2.3
Parent bin: DNA damage response > nucleotide excision repair (NER) > multi-functional TFIIh complex > core module

Genes assigned to this bin (2):
- Lj2C182G1
- Lj8A218G25
